ecModel_batch_improved (Yeast-Species-GEMs, ec_Kluyveromyces_marxianus_GEM): Mitophagy - yeast
Organism: Kluyveromyces marxianus
16 reactions and 1 gene.

1. PI 4-P 5-kinase (1-16:0, 2-16:1), nucleus, EC 2.7.1.68
   ATP + 1-phosphatidyl-1D-myo-inositol 4-phosphate (1-16:0, 2-16:1) => ADP + H+ + 1-phosphatidyl-1D-myo-inositol 4,5-bisphosphate (1-16:0, 2-16:1)  (nucleus)
   Genes: W0TCL8_KLUMD

2. PI 4-P 5-kinase (1-16:1, 2-16:1), nucleus, EC 2.7.1.68
   ATP + 1-phosphatidyl-1D-myo-inositol 4-phosphate (1-16:1, 2-16:1) => ADP + H+ + 1-phosphatidyl-1D-myo-inositol 4,5-bisphosphate (1-16:1, 2-16:1)  (nucleus)
   Genes: W0TCL8_KLUMD

3. PI 4-P 5-kinase (1-18:0, 2-16:1), nucleus, EC 2.7.1.68
   ATP + 1-phosphatidyl-1D-myo-inositol 4-phosphate (1-18:0, 2-16:1) => ADP + H+ + 1-phosphatidyl-1D-myo-inositol 4,5-bisphosphate (1-18:0, 2-16:1)  (nucleus)
   Genes: W0TCL8_KLUMD

4. PI 4-P 5-kinase (1-18:1, 2-16:1), nucleus, EC 2.7.1.68
   ATP + 1-phosphatidyl-1D-myo-inositol 4-phosphate (1-18:1, 2-16:1) => ADP + H+ + 1-phosphatidyl-1D-myo-inositol 4,5-bisphosphate (1-18:1, 2-16:1)  (nucleus)
   Genes: W0TCL8_KLUMD

5. PI 4-P 5-kinase (1-16:0, 2-18:1), nucleus, EC 2.7.1.68
   ATP + 1-phosphatidyl-1D-myo-inositol 4-phosphate (1-16:0, 2-18:1) => ADP + H+ + 1-phosphatidyl-1D-myo-inositol 4,5-bisphosphate (1-16:0, 2-18:1)  (nucleus)
   Genes: W0TCL8_KLUMD

6. PI 4-P 5-kinase (1-16:1, 2-18:1), nucleus, EC 2.7.1.68
   ATP + 1-phosphatidyl-1D-myo-inositol 4-phosphate (1-16:1, 2-18:1) => ADP + H+ + 1-phosphatidyl-1D-myo-inositol 4,5-bisphosphate (1-16:1, 2-18:1)  (nucleus)
   Genes: W0TCL8_KLUMD

7. PI 4-P 5-kinase (1-18:0, 2-18:1), nucleus, EC 2.7.1.68
   ATP + 1-phosphatidyl-1D-myo-inositol 4-phosphate (1-18:0, 2-18:1) => ADP + H+ + 1-phosphatidyl-1D-myo-inositol 4,5-bisphosphate (1-18:0, 2-18:1)  (nucleus)
   Genes: W0TCL8_KLUMD

8. PI 4-P 5-kinase (1-18:1, 2-18:1), nucleus, EC 2.7.1.68
   ATP + 1-phosphatidyl-1D-myo-inositol 4-phosphate (1-18:1, 2-18:1) => ADP + H+ + 1-phosphatidyl-1D-myo-inositol 4,5-bisphosphate (1-18:1, 2-18:1)  (nucleus)
   Genes: W0TCL8_KLUMD

9. PI 4-P 5-kinase (1-16:0, 2-16:1), cell envelope, EC 2.7.1.68
   ATP + 1-phosphatidyl-1D-myo-inositol 4-phosphate (1-16:0, 2-16:1) => H+ + ADP + 1-phosphatidyl-1D-myo-inositol 4,5-bisphosphate (1-16:0, 2-16:1)  (cell envelope)
   Genes: W0TCL8_KLUMD

10. PI 4-P 5-kinase (1-16:1, 2-16:1), cell envelope, EC 2.7.1.68
   ATP + 1-phosphatidyl-1D-myo-inositol 4-phosphate (1-16:1, 2-16:1) => H+ + ADP + 1-phosphatidyl-1D-myo-inositol 4,5-bisphosphate (1-16:1, 2-16:1)  (cell envelope)
   Genes: W0TCL8_KLUMD

11. PI 4-P 5-kinase (1-18:0, 2-16:1), cell envelope, EC 2.7.1.68
   ATP + 1-phosphatidyl-1D-myo-inositol 4-phosphate (1-18:0, 2-16:1) => H+ + ADP + 1-phosphatidyl-1D-myo-inositol 4,5-bisphosphate (1-18:0, 2-16:1)  (cell envelope)
   Genes: W0TCL8_KLUMD

12. PI 4-P 5-kinase (1-18:1, 2-16:1), cell envelope, EC 2.7.1.68
   ATP + 1-phosphatidyl-1D-myo-inositol 4-phosphate (1-18:1, 2-16:1) => H+ + ADP + 1-phosphatidyl-1D-myo-inositol 4,5-bisphosphate (1-18:1, 2-16:1)  (cell envelope)
   Genes: W0TCL8_KLUMD

13. PI 4-P 5-kinase (1-16:0, 2-18:1), cell envelope, EC 2.7.1.68
   ATP + 1-phosphatidyl-1D-myo-inositol 4-phosphate (1-16:0, 2-18:1) => H+ + ADP + 1-phosphatidyl-1D-myo-inositol 4,5-bisphosphate (1-16:0, 2-18:1)  (cell envelope)
   Genes: W0TCL8_KLUMD

14. PI 4-P 5-kinase (1-16:1, 2-18:1), cell envelope, EC 2.7.1.68
   ATP + 1-phosphatidyl-1D-myo-inositol 4-phosphate (1-16:1, 2-18:1) => H+ + ADP + 1-phosphatidyl-1D-myo-inositol 4,5-bisphosphate (1-16:1, 2-18:1)  (cell envelope)
   Genes: W0TCL8_KLUMD

15. PI 4-P 5-kinase (1-18:0, 2-18:1), cell envelope, EC 2.7.1.68
   ATP + 1-phosphatidyl-1D-myo-inositol 4-phosphate (1-18:0, 2-18:1) => H+ + ADP + 1-phosphatidyl-1D-myo-inositol 4,5-bisphosphate (1-18:0, 2-18:1)  (cell envelope)
   Genes: W0TCL8_KLUMD

16. PI 4-P 5-kinase (1-18:1, 2-18:1), cell envelope, EC 2.7.1.68
   ATP + 1-phosphatidyl-1D-myo-inositol 4-phosphate (1-18:1, 2-18:1) => H+ + ADP + 1-phosphatidyl-1D-myo-inositol 4,5-bisphosphate (1-18:1, 2-18:1)  (cell envelope)
   Genes: W0TCL8_KLUMD